Pathway: Thiamine metabolism - Micromonospora tulbaghiae
KEGG pathway mtua00730
Organism: Micromonospora tulbaghiae (Prokaryotes > Bacteria > Actinomycetota > Micromonospora)
Derived from the reference map by orthology, which does not show that the pathway is active here.
Class: Metabolism > Metabolism of cofactors and vitamins

## Thiamine biosynthesis, prokaryotes, AIR (+ DXP/glycine) => TMP/TPP (module M00895, partly present)
1) Sulfur-carrier protein => Adenylyl-[sulfur-carrier protein]. Reaction R07459. No gene is listed for this step.
2) Adenylyl-[sulfur-carrier protein] => Thiocarboxy-[sulfur-carrier protein]. Reaction R07461. No gene is listed for this step.
3) New starting compound: Glycine => Iminoglycine. Glycine + Oxygen <=> Iminoglycine + Hydrogen peroxide (R07463, EC 1.4.3.19). Catalysed by glycine oxidase: thiO (CSH63_30045).
4) 1-Deoxy-D-xylulose 5-phosphate + Iminoglycine + Thiocarboxy-[sulfur-carrier protein] => 2-[(2R,5Z)-2-Carboxy-4-methylthiazol-5(2H)-ylidene]ethyl phosphate. 1-Deoxy-D-xylulose 5-phosphate + Iminoglycine + Thiocarboxy-[sulfur-carrier protein] <=> 2-[(2R,5Z)-2-Carboxy-4-methylthiazol-5(2H)-ylidene]ethyl phosphate + Sulfur-carrier protein + 2 H2O (R10247, EC 2.8.1.10). Catalysed by thiazole synthase: CSH63_30055.
5) 2-[(2R,5Z)-2-Carboxy-4-methylthiazol-5(2H)-ylidene]ethyl phosphate => 2-(2-Carboxy-4-methylthiazol-5-yl)ethyl phosphate. Reaction R09977. No gene is listed for this step.
6) New starting compound: Aminoimidazole ribotide => 4-Amino-2-methyl-5-(phosphooxymethyl)pyrimidine. Aminoimidazole ribotide + S-Adenosyl-L-methionine <=> 4-Amino-2-methyl-5-(phosphooxymethyl)pyrimidine + 5'-Deoxyadenosine + L-Methionine + Formate + CO (R03472, EC 4.1.99.17). Catalysed by phosphomethylpyrimidine synthase: CSH63_30070.
7) 4-Amino-2-methyl-5-(phosphooxymethyl)pyrimidine => 4-Amino-5-hydroxymethyl-2-methylpyrimidine diphosphate. ATP + 4-Amino-2-methyl-5-(phosphooxymethyl)pyrimidine <=> ADP + 4-Amino-5-hydroxymethyl-2-methylpyrimidine diphosphate (R04509, EC 2.7.4.7). Catalysed by hydroxymethylpyrimidine/phosphomethylpyrimidine kinase: thiD (CSH63_30065).
8) 4-Amino-5-hydroxymethyl-2-methylpyrimidine diphosphate + 2-(2-Carboxy-4-methylthiazol-5-yl)ethyl phosphate => Thiamin monophosphate. 4-Amino-5-hydroxymethyl-2-methylpyrimidine diphosphate + 2-(2-Carboxy-4-methylthiazol-5-yl)ethyl phosphate <=> Thiamin monophosphate + Diphosphate + CO2 (R10712, EC 2.5.1.3). Catalysed by thiamine-phosphate pyrophosphorylase: thiE (CSH63_30040), CSH63_30060.
9) Thiamin monophosphate => Thiamin diphosphate. ATP + Thiamin monophosphate <=> ADP + Thiamin diphosphate (R00617, EC 2.7.4.16). Catalysed by thiamine-monophosphate kinase: CSH63_17485.

## Thiamine salvage pathway, HMP/HET => TMP (module M00899, partly present)
1) 5-(2-Hydroxyethyl)-4-methylthiazole => 4-Methyl-5-(2-phosphooxyethyl)thiazole. Reaction R04448. No gene is listed for this step.
2) New starting compound: 4-Amino-5-hydroxymethyl-2-methylpyrimidine => 4-Amino-2-methyl-5-(phosphooxymethyl)pyrimidine. ATP + 4-Amino-5-hydroxymethyl-2-methylpyrimidine <=> ADP + 4-Amino-2-methyl-5-(phosphooxymethyl)pyrimidine (R03471, EC 2.7.1.49). Catalysed by hydroxymethylpyrimidine/phosphomethylpyrimidine kinase: thiD.
3) 4-Amino-2-methyl-5-(phosphooxymethyl)pyrimidine => 4-Amino-5-hydroxymethyl-2-methylpyrimidine diphosphate. Reaction R04509 (thiD), as in step 7 of module M00895.
4) 4-Amino-5-hydroxymethyl-2-methylpyrimidine diphosphate + 4-Methyl-5-(2-phosphooxyethyl)thiazole => Thiamin monophosphate. 4-Amino-5-hydroxymethyl-2-methylpyrimidine diphosphate + 4-Methyl-5-(2-phosphooxyethyl)thiazole <=> Diphosphate + Thiamin monophosphate (R03223, EC 2.5.1.3). Catalysed by thiamine-phosphate pyrophosphorylase: thiE, CSH63_30060.

## Further reactions
Thiamin monophosphate => Thiamine. Thiamin monophosphate + H2O <=> Thiamine + Orthophosphate (R02135, EC 3.1.3.100). Catalysed by ribosome biogenesis GTPase / thiamine phosphate phosphatase: rsgA (CSH63_02925), rsgA (CSH63_31110).
Thiamin diphosphate => Thiamin monophosphate. Thiamin diphosphate + H2O <=> Thiamin monophosphate + Orthophosphate (R00615, EC 3.6.1.-). Catalysed by ribosome biogenesis GTPase / thiamine phosphate phosphatase: rsgA.
Thiamin diphosphate => Thiamin triphosphate. Thiamin diphosphate + ADP <=> Thiamin triphosphate + AMP (R11319, EC 2.7.4.3). Catalysed by adenylate kinase: CSH63_04150, CSH63_29950.
D-Glyceraldehyde 3-phosphate + Pyruvate => 1-Deoxy-D-xylulose 5-phosphate. Pyruvate + D-Glyceraldehyde 3-phosphate <=> 1-Deoxy-D-xylulose 5-phosphate + CO2 (R05636, EC 2.2.1.7). Catalysed by 1-deoxy-D-xylulose-5-phosphate synthase: dxs (CSH63_16245).
[Enzyme]-cysteine + L-Cysteine => [Enzyme]-S-sulfanylcysteine. [Enzyme]-cysteine + L-Cysteine <=> [Enzyme]-S-sulfanylcysteine + L-Alanine (R07460, EC 2.8.1.7). Catalysed by cysteine desulfurase: CSH63_01825, CSH63_18215.
